Vesicle trafficking > post-Golgi trafficking > target membrane fusion > regulation > regulatory protein (TMS)
Oryza sativa ssp. japonica, MapMan bin assignment (PLAZA 5.0)

Identifier: 22.3.5.2.3
Parent bin: Vesicle trafficking > post-Golgi trafficking > target membrane fusion > regulation

Genes assigned to this bin (2):
- LOC4344388 (uncharacterized LOC4344388)
- LOC9271804 (lethal(2) giant larvae protein homolog SRO77)
